Ribosome - Brachybacterium faecium
KEGG pathway bfa03010
Organism: Brachybacterium faecium (Prokaryotes > Bacteria > Actinomycetota > Brachybacterium)
The steps and any description are KEGG's general ones. This genome's genes are matched to them by orthology.
Class: Genetic Information Processing > Translation

Genes
  Bfae_14990: SSU ribosomal protein S1P [K02945]
  Bfae_10120: SSU ribosomal protein S2P [K02967]
  Bfae_23750: SSU ribosomal protein S3P [K02982]
  Bfae_16370: SSU ribosomal protein S4P [K02986]
  Bfae_23630: SSU ribosomal protein S5P [K02988]
  Bfae_31780: SSU ribosomal protein S6P [K02990]
  Bfae_23890: SSU ribosomal protein S7P [K02992]
  Bfae_23660: SSU ribosomal protein S8P [K02994]
  Bfae_23240: SSU ribosomal protein S9P [K02996]
  Bfae_23820: SSU ribosomal protein S10P [K02946]
  Bfae_23540: SSU ribosomal protein S11P [K02948]
  Bfae_23900: SSU ribosomal protein S12P [K02950]
  Bfae_23550: SSU ribosomal protein S13P [K02952]
  Bfae_23670: SSU ribosomal protein S14P [K02954]
  Bfae_10370: SSU ribosomal protein S15P [K02956]
  Bfae_09970: SSU ribosomal protein S16P [K02959]
  Bfae_23720: SSU ribosomal protein S17P [K02961]
  Bfae_31760: SSU ribosomal protein S18P [K02963]
  Bfae_23770: SSU ribosomal protein S19P [K02965]
  Bfae_17390: SSU ribosomal protein S20P [K02968]
  Bfae_23970: LSU ribosomal protein L1P [K02863]
  Bfae_23780: LSU ribosomal protein L2P [K02886]
  Bfae_23810: LSU ribosomal protein L3P [K02906]
  Bfae_23800: LSU ribosomal protein L4P [K02926]
  Bfae_23680: LSU ribosomal protein L5P [K02931]
  Bfae_23650: LSU ribosomal protein L6P [K02933]
  Bfae_23950: LSU ribosomal protein L12P [K02935]
  Bfae_31740: hypothetical protein [K02935]
  Bfae_31750: LSU ribosomal protein L9P [K02939]
  Bfae_23960: LSU ribosomal protein L10P [K02864]
  Bfae_23980: LSU ribosomal protein L11P [K02867]
  Bfae_23250: LSU ribosomal protein L13P [K02871]
  Bfae_23700: LSU ribosomal protein L14P [K02874]
  Bfae_23610: LSU ribosomal protein L15P [K02876]
  Bfae_23740: LSU ribosomal protein L16P [K02878]
  Bfae_23520: LSU ribosomal protein L17P [K02879]
  Bfae_23640: LSU ribosomal protein L18P [K02881]
  Bfae_10020: LSU ribosomal protein L19P [K02884]
  Bfae_21890: LSU ribosomal protein L20P [K02887]
  Bfae_18270: LSU ribosomal protein L21P [K02888]
  Bfae_23760: LSU ribosomal protein L22P [K02890]
  Bfae_23790: LSU ribosomal protein L23P [K02892]
  Bfae_23690: LSU ribosomal protein L24P [K02895]
  Bfae_13410: ribosomal protein L25, Ctc-form [K02897]
  Bfae_18260: LSU ribosomal protein L27P [K02899]
  Bfae_18440: LSU ribosomal protein L28P [K02902]
  Bfae_23730: LSU ribosomal protein L29P [K02904]
  Bfae_23620: LSU ribosomal protein L30P [K02907]
  Bfae_19250: LSU ribosomal protein L31P [K02909]
  Bfae_04220: LSU ribosomal protein L31P [K02909]
  Bfae_04230: hypothetical protein [K02909]
  Bfae_13280: LSU ribosomal protein L32P [K02911]
  Bfae_21410: LSU ribosomal protein L33P [K02913]
  Bfae_31980: LSU ribosomal protein L34P [K02914]
  Bfae_21900: LSU ribosomal protein L35P [K02916]
  Bfae_23560: LSU ribosomal protein L36P [K02919]
  Bfae_13550: 16S ribosomal RNA [K01977]
  Bfae_04500: 16S ribosomal RNA [K01977]
  Bfae_21650: 16S ribosomal RNA [K01977]
  Bfae_13560: 23S ribosomal RNA [K01980]
  Bfae_21640: 23S ribosomal RNA [K01980]
  Bfae_04510: 23S ribosomal RNA [K01980]
  Bfae_04520: 5S ribosomal RNA [K01985]
  Bfae_21630: 5S ribosomal RNA [K01985]
  Bfae_13570: 5S ribosomal RNA [K01985]
